EMBL GEMs Rhodanobacter glycinis MO64: Oxidative Phosphorylation
Organism: Rhodanobacter glycinis MO64
15 reactions and 34 genes.
The model file names no subsystems; reactions are grouped by the subsystem or pathway that their identifiers have in BiGG, VMH, KEGG or MetaCyc, so a group may be only a fragment of its pathway.

1. ATP synthase (four protons for one ATP) (periplasm) (ATPS4rpp), EC 3.6.3.14
   ADP [cytosol] + Phosphate [cytosol] + 4 H+ [periplasm] → ATP [cytosol] + 3 H+ [cytosol] + H2O [cytosol]
   Genes: WP_008216916.1 and WP_008216917.1 and WP_008216918.1 and WP_008216919.1 and WP_008216920.1 and WP_008216921.1 and WP_008216924.1 and WP_092702696.1

2. Cytochrome oxidase bo3 (ubiquinol-8: 2.5 protons) (CYTBO3)
   2.5 H+ [cytosol] + 0.5 O2 [cytosol] + Ubiquinol-8 [cytosol] → H2O [cytosol] + Ubiquinone-8 [cytosol] + 2.5 H+ [extracellular space]
   Genes: WP_008216220.1 and WP_008216350.1 and WP_092703451.1 and WP_092703453.1

3. Cytochrome oxidase bo3 (ubiquinol-8: 4 protons) (periplasm) (CYTBO3_4pp)
   4 H+ [cytosol] + 0.5 O2 [cytosol] + Ubiquinol-8 [cytosol] → H2O [cytosol] + Ubiquinone-8 [cytosol] + 4 H+ [periplasm]
   Genes: (WP_008216220.1 and WP_008216350.1 and WP_092703451.1 and WP_092703453.1) or (WP_008216220.1 and WP_092703451.1 and WP_092703453.1 and WP_092703455.1)

4. Glycerol-3-phosphate dehydrogenase (ubiquinone-8) (G3PD5)
   Glycerol 3-phosphate + Ubiquinone-8 → Dihydroxyacetone phosphate + Ubiquinol-8  (cytosol)
   Genes: WP_092702976.1

5. NADH dehydrogenase (menaquinone-8 & 0 protons) (NADH10)
   H+ + Menaquinone 8 + NADH → Menaquinol 8 + NAD+  (cytosol)
   Genes: WP_092702730.1 or WP_092705117.1

6. NADH dehydrogenase (ubiquinone-8 ) (NADH5)
   H+ + NADH + Ubiquinone-8 → NAD+ + Ubiquinol-8  (cytosol)
   Genes: WP_092702730.1

7. NADH dehydrogenase (demethylmenaquinone-8 & 0 protons) (NADH9)
   2-Demethylmenaquinone 8 + H+ + NADH → 2-Demethylmenaquinol 8 + NAD+  (cytosol)
   Genes: WP_092702730.1

8. NADPH Quinone Reductase (Ubiquinone-8) (NADPHQR2)
   H+ + NADPH + Ubiquinone-8 → NADP+ + Ubiquinol-8  (cytosol)
   Genes: WP_092701159.1

9. NADPH Quinone Reductase (Menaquinone-8) (NADPHQR3)
   H+ + Menaquinone 8 + NADPH → Menaquinol 8 + NADP+  (cytosol)
   Genes: WP_092705117.1

10. NAD transhydrogenase (NADTRHD), EC 1.6.1.3
   NAD+ + NADPH → NADH + NADP+  (cytosol)
   Genes: WP_008207953.1 and WP_092705106.1 and WP_092705109.1

11. Pyruvate oxidase (POX)
   H2O + Pyruvate + Ubiquinone-8 → Acetate + CO2 + Ubiquinol-8  (cytosol)
   Genes: WP_092703482.1

12. QRr
   H+ + NADPH + Ubiquinone → NADP+ + Ubiquinol  (cytosol)
   Genes: WP_092700802.1

13. Thioredoxin reductase (NADPH) (TRDR), EC 1.8.1.9
   H+ + NADPH + Oxidized thioredoxin → NADP+ + Reduced thioredoxin  (cytosol)
   Genes: WP_092703084.1 or WP_092703585.1 or WP_092705172.1 or WP_092705288.1 or (WP_008217218.1 and WP_092705288.1)

14. CYO1b
   0.5 O2 + 2 Ferrocytochrome c C42H53FeN8O6S2 → H2O + 2 Ferricytochrome c  (cytosol)
   Genes: WP_008207495.1 and WP_008207497.1 and WP_008207499.1 and WP_037097858.1

15. CYO1 KT (CYO1_KT)
   2 H+ [cytosol] + Ubiquinol-8 [cytosol] + 2 Ferricytochrome c [cytosol] → Ubiquinone-8 [cytosol] + 2 H+ [periplasm] + 2 Ferrocytochrome c C42H53FeN8O6S2 [cytosol]
   Genes: WP_008212575.1 and WP_092702895.1 and WP_092703059.1

Genes: WP_008216916.1, WP_008216917.1, WP_008216918.1, WP_008216919.1, WP_008216920.1, WP_008216921.1, WP_008216924.1, WP_092702696.1, WP_008207495.1, WP_008207497.1, WP_008207499.1, WP_037097858.1, WP_008212575.1, WP_092702895.1, WP_092703059.1, WP_008216220.1, WP_008216350.1, WP_092703451.1, WP_092703453.1, WP_092703455.1, WP_092702976.1, WP_092702730.1, WP_092705117.1, WP_092701159.1, WP_008207953.1, WP_092705106.1, WP_092705109.1, WP_092703482.1, WP_092700802.1, WP_092703084.1, WP_092703585.1, WP_092705172.1, WP_092705288.1, WP_008217218.1